Tetrahydrofolate interconversion in Planococcus halocryophilus

Class: One-carbon metabolism. Proteins placed by automatic annotation (unreviewed entries).

Member: glycine hydroxymethyltransferase (EC 2.1.2.1). Genes: glyA (BBI08_09260, A0A1C7DQW4)
  (6R)-5,10-methylene-5,6,7,8-tetrahydrofolate + glycine + H2O = (6S)-5,6,7,8-tetrahydrofolate + L-serine [RHEA:15481]
Member: formate--tetrahydrofolate ligase (EC 6.3.4.3). Genes: fhs (BBI08_14120, A0A1C7DTE3)
  (6S)-5,6,7,8-tetrahydrofolate + formate + ATP = (6R)-10-formyltetrahydrofolate + ADP + phosphate [RHEA:20221]
Member: methenyltetrahydrofolate cyclohydrolase (EC 3.5.4.9); methylenetetrahydrofolate dehydrogenase (NADP(+)) (EC 1.5.1.5). Genes: folD (BBI08_03420, A0A1C7DNU8)
  (6R)-5,10-methenyltetrahydrofolate + H2O = (6R)-10-formyltetrahydrofolate + H(+) [RHEA:23700]
  (6R)-5,10-methylene-5,6,7,8-tetrahydrofolate + NADP(+) = (6R)-5,10-methenyltetrahydrofolate + NADPH [RHEA:22812]
Other members. Genes: BBI08_15450 (A0A1C7DUH1)
